Pathway: Lipoic acid metabolism - Halanaeroarchaeum sulfurireducens HSR2
KEGG pathway hsu00785
Organism: Halanaeroarchaeum sulfurireducens HSR2 (Prokaryotes > Archaea > Methanobacteriota > Halanaeroarchaeum)
Derived from the reference map by orthology, which does not show that the pathway is active here.
Class: Metabolism > Metabolism of cofactors and vitamins

[Glycine cleavage system (module M00621, complete in this genome)]
1) Glycine + Lipoylprotein <=> [Protein]-S8-aminomethyldihydrolipoyllysine + CO2 (R03425, EC 1.4.4.2). Catalysed by glycine cleavage system P protein (glycine dehydrogenase) subunit 1: gcvP1 (HLASF_1708); glycine cleavage system P protein (glycine dehydrogenase) subunit 2: gcvP2 (HLASF_1707).
2) [Protein]-S8-aminomethyldihydrolipoyllysine + Tetrahydrofolate <=> Dihydrolipoylprotein + 5,10-Methylenetetrahydrofolate + Ammonia (R04125, EC 2.1.2.10). Catalysed by glycine cleavage system T protein (aminomethyltransferase): gcvT (HLASF_1710).
3) Dihydrolipoylprotein <=> Lipoylprotein. Dihydrolipoylprotein + NAD+ <=> Lipoylprotein + NADH + H+ (R03815, EC 1.8.1.4). Catalysed by dihydrolipoyl dehydrogenase: lpdA2 (HLASF_2033).
4) From the substrate of step 2: Glycine + Tetrahydrofolate => Ammonia + 5,10-Methylenetetrahydrofolate. Glycine + Tetrahydrofolate + NAD+ <=> 5,10-Methylenetetrahydrofolate + Ammonia + CO2 + NADH + H+ (R01221, EC 1.4.1.27). Catalysed by glycine cleavage system P protein (glycine dehydrogenase) subunit 1: gcvP1; glycine cleavage system P protein (glycine dehydrogenase) subunit 2: gcvP2; dihydrolipoyl dehydrogenase: lpdA2; glycine cleavage system T protein (aminomethyltransferase): gcvT; glycine cleavage system H protein: gcvH (HLASF_1709).

[Further reactions]
* Dihydrolipoylprotein => Enzyme N6-(dihydrolipoyl)lysine. Dihydrolipoylprotein + Lipoyl-carrier protein E2 <=> Glycine cleavage system H + Enzyme N6-(dihydrolipoyl)lysine (R12432, EC 2.3.1.204). Catalysed by lipoyl-[GcvH]:protein N-lipoyltransferase: lplA (HLASF_0262).
* Enzyme N6-(dihydrolipoyl)lysine <=> Enzyme N6-(lipoyl)lysine. Enzyme N6-(dihydrolipoyl)lysine + NAD+ <=> Enzyme N6-(lipoyl)lysine + NADH + H+ (R07618, EC 1.8.1.4). Catalysed by dihydrolipoyl dehydrogenase: lpdA2.
* (R)-Lipoate => Lipoyl-AMP. ATP + (R)-Lipoate <=> Diphosphate + Lipoyl-AMP (R07770, EC 6.3.1.20). Catalysed by lipoate---protein ligase: lplB (HLASF_1054).
* Octanoic acid => [Lipoyl-carrier protein E2]-N6-octanoyl-L-lysine. ATP + Octanoic acid + Lipoyl-carrier protein E2 <=> [Lipoyl-carrier protein E2]-N6-octanoyl-L-lysine + AMP + Diphosphate (R12429, EC 6.3.1.20). Catalysed by lipoate---protein ligase: lplB.
* (R)-Lipoate => Lipoylprotein. ATP + (R)-Lipoate + Glycine cleavage system H <=> Lipoylprotein + AMP + Diphosphate (R12433, EC 6.3.1.20). Catalysed by lipoate---protein ligase: lplB.
* Dihydrolipoate => Dihydrolipoyl-AMP. ATP + Dihydrolipoate <=> Dihydrolipoyl-AMP + Diphosphate (R12434). Catalysed by lipoate---protein ligase: lplB.
* (R)-Lipoate => Enzyme N6-(lipoyl)lysine. ATP + (R)-Lipoate + Lipoyl-carrier protein E2 <=> Enzyme N6-(lipoyl)lysine + AMP + Diphosphate (R12449, EC 6.3.1.20). Catalysed by lipoate---protein ligase: lplB.

[Modules complete in this genome]
* Glycine cleavage system (M00621)
* Pyruvate oxidation, pyruvate => acetyl-CoA (M00307)
